Glutathione biosynthesis in Aramus guarauna

Class: Sulfur metabolism. Proteins placed by automatic annotation (unreviewed entries).

Sub-pathway: glutathione from L-cysteine and L-glutamate
Step 1 of 2: glutamate--cysteine ligase (EC 6.3.2.2). Genes: Gclc (ARAGUA_R13737, A0A7L1SIY6)
  L-cysteine + L-glutamate + ATP = gamma-L-glutamyl-L-cysteine + ADP + phosphate + H(+) [RHEA:13285]
Step 2 of 2: glutathione synthase (EC 6.3.2.3). Genes: Gss (ARAGUA_R11118, A0A7L1TG97)
  gamma-L-glutamyl-L-cysteine + glycine + ATP = glutathione + ADP + phosphate + H(+) [RHEA:13557]
  gamma-L-glutamyl-(2S)-2-aminobutanoate + glycine + ATP = ophthalmate + ADP + phosphate + H(+) [RHEA:72075]

Not placed at a step:
Other members. Genes: Gclm (ARAGUA_R14237, A0A7L1SYT9)
